# Protein biosynthesis > ribosome biogenesis > large ribosomal subunit (LSU) > LSU processome > pre-60S ribosomal subunit nuclear export > export factor (ARX1)

Organism: Aquilegia oxysepala
Source: MapMan bin assignment (PLAZA 5.0)

Genes assigned to this bin (1):
- Aqoxy2G00837

Identifier: 17.1.2.2.2.2
Parent bin: Protein biosynthesis > ribosome biogenesis > large ribosomal subunit (LSU) > LSU processome > pre-60S ribosomal subunit nuclear export
